Pyrimidine degradation in Salinimonas sediminis N102

Genome GCF_003429285.1 (Gammaproteobacteria); 7 of 7 orthologous groups present.

- SsuD, Pyrimidine monooxygenase RutA (COG2141; EC 1.14.99.46): D0Y50_RS01035 (WP_117315069.1, 302 aa), D0Y50_RS02700 (WP_117315363.1, 338 aa)
- PncA, Ureidoacrylate amidohydrolase (COG1335; EC 3.5.1.110): D0Y50_RS15500 (WP_117317827.1, 193 aa)
- RidA, Enamine deaminase RidA (COG0251; EC 3.5.99.10): D0Y50_RS15440 (WP_147318256.1, 312 aa), D0Y50_RS18630 (WP_108568708.1, 128 aa)
- NfnB, Malonic semialdehyde reductase (COG0778; EC 1.1.1.298): D0Y50_RS11000 (WP_117316977.1, 183 aa), D0Y50_RS14210 (WP_117317526.1, 218 aa)
- YdfG, 3-hydroxy acid dehydrogenase (COG4221; 1.1.1.298;EC 1.1.1.381): D0Y50_RS04015 (WP_108567967.1, 250 aa), D0Y50_RS14930 (WP_117317688.1, 224 aa)
- RutF, NADH-flavin reductase (COG1853; EC 1.5.1.42): D0Y50_RS00840 (WP_108567769.1, 207 aa), D0Y50_RS01165 (WP_108565783.1, 206 aa)
- UraA, Xanthine/uracil permease (COG2233): D0Y50_RS07295 (WP_117316198.1, 460 aa)
